Organism: Sorghum bicolor
Source: MapMan bin assignment (PLAZA 5.0)

Genes assigned to this bin (3):
- LOC8059392 (aspartokinase 1, chloroplastic)
- LOC8060870 (aspartokinase 2, chloroplastic)
- LOC8085838 (aspartokinase 2, chloroplastic)

MapMan bin: Amino acid metabolism > biosynthesis > aspartate family > aspartate-derived amino acids > aspartate kinase
Identifier: 4.1.2.2.1
Parent bin: Amino acid metabolism > biosynthesis > aspartate family > aspartate-derived amino acids
